Phosphatidylethanolamine biosynthesis in Thermobifida cellulosilytica TB100

Class: Phospholipid metabolism. Proteins placed by automatic annotation (unreviewed entries).

Sub-pathway: phosphatidylethanolamine from CDP-diacylglycerol
Step 2 of 2: phosphatidylserine decarboxylase (EC 4.1.1.65). Genes: psd (AC529_05560, A0A147KK83)
  a 1,2-diacyl-sn-glycero-3-phospho-L-serine + H(+) = a 1,2-diacyl-sn-glycero-3-phosphoethanolamine + CO2 [RHEA:20828]
